Organism: archaeon bin779, genome GCA_020355185.1 (Other_Archaea); 2 of 14 orthologous groups of one pathway present.

- GlnS, Glutamyl-tRNA synthetase (COG0008; EC 6.1.1.17): JSV92_02780 (UCG94954.1, 549 aa)
  tRNA(Glu) + L-glutamate + ATP = L-glutamyl-tRNA(Glu) + AMP + diphosphate
- FldA, Protoporphyrinogen IX dehydrogenase (menaquionone) (COG0716; EC 1.3.5.3): JSV92_00295 (UCG95481.1, 134 aa)
  protoporphyrinogen IX + 3 a quinone = protoporphyrin IX + 3 a quinol
Not found in this genome: HemA (COG0373), HemL (COG0001), HemB (COG0113), HemC (COG0181), HemD (COG1587), HemE (COG0407), HemF (COG0408), HemN (COG0635), HemY (COG1232), HemJ (COG1981), HemH (COG0276), CysG2 (COG1648)

Pathway or system: Heme biosynthesis.
